Organism: Populus trichocarpa
Source: MapMan bin assignment (PLAZA 5.0)

Genes assigned to this bin (1):
- LOC7483947 (glucose-6-phosphate isomerase, cytosolic)

MapMan bin: Carbohydrate metabolism > sucrose metabolism > biosynthesis > cytosolic phosphoglucose isomerase
Identifier: 3.1.2.4
Parent bin: Carbohydrate metabolism > sucrose metabolism > biosynthesis
